Siroheme biosynthesis in Stappia albiluteola

Class: Porphyrin-containing compound metabolism. Proteins placed by automatic annotation (unreviewed entries).

Sub-pathway: sirohydrochlorin from precorrin-2
Step 1 of 1: precorrin-2 dehydrogenase (EC 1.3.1.76). Genes: cobA (H2509_14350, A0A839AHT7)
  precorrin-2 + NAD(+) = sirohydrochlorin + NADH + 2 H(+) [RHEA:15613]

Not placed at a step:
Other members. Genes: cobA (H2509_02250, A0A839AA90)
